Lipoprotein biosynthesis (N-acyl transfer) in Methylomonas koyamae

Class: Protein modification. Proteins placed by automatic annotation (unreviewed entries).

Member: apolipoprotein N-acyltransferase (EC 2.3.1.269). Genes: lnt (A1355_14495, A0A177N2H5), lnt (A1355_07415, A0A177NK70)
  N-terminal S-1,2-diacyl-sn-glyceryl-L-cysteinyl-[lipoprotein] + a glycerophospholipid = N-acyl-S-1,2-diacyl-sn-glyceryl-L-cysteinyl-[lipoprotein] + a 2-acyl-sn-glycero-3-phospholipid + H(+) [RHEA:48228]
